Nicotinate and nicotinamide metabolism - Owariibacterium komagatae
KEGG pathway oko00760
Organism: Owariibacterium komagatae (Prokaryotes > Bacteria > Clostridia > Owariibacterium)
Derived from the reference map by orthology, which does not show that the pathway is active here.
Only part of this genome's gene assignments is listed here.
Class: Metabolism > Metabolism of cofactors and vitamins

Reactions
  Nicotinate D-ribonucleotide <=> Deamino-NAD+. ATP + Nicotinate D-ribonucleotide <=> Diphosphate + Deamino-NAD+ (R03005, EC 2.7.7.18). Catalysed by nicotinate-nucleotide adenylyltransferase: nadD (Ruko_34390).
  Nicotinate D-ribonucleoside <=> Nicotinate. Nicotinate D-ribonucleoside + Orthophosphate <=> Nicotinate + alpha-D-Ribose 1-phosphate + H+ (R02295, EC 2.4.2.1). Catalysed by purine-nucleoside phosphorylase: deoD (Ruko_33160).
  Deamino-NAD+ => Nicotinate D-ribonucleotide. Deamino-NAD+ + H2O <=> AMP + Nicotinate D-ribonucleotide (R03004, EC 3.6.1.9). Catalysed by nucleoside triphosphate diphosphatase: mazG (Ruko_33770).
  NAD+ => Nicotinamide D-ribonucleotide. NAD+ + H2O <=> AMP + Nicotinamide D-ribonucleotide (R00103, EC 3.6.1.9). Catalysed by nucleoside triphosphate diphosphatase: mazG.
  Nicotinamide D-ribonucleotide <=> NAD+. ATP + Nicotinamide D-ribonucleotide <=> Diphosphate + NAD+ (R00137, EC 2.7.7.18). Catalysed by nicotinate-nucleotide adenylyltransferase: nadD.
  Nicotinamide-beta-riboside <=> Nicotinamide. Nicotinamide-beta-riboside + Orthophosphate <=> Nicotinamide + alpha-D-Ribose 1-phosphate (R02294, EC 2.4.2.1). Catalysed by purine-nucleoside phosphorylase: deoD.
